Phenylalanine, tyrosine and tryptophan biosynthesis in Arachnia rubra
Subsystem of 1547448.3 (emmamglass/ProbioticsAndWomensHealth), a genome-scale metabolic model of Arachnia rubra. It holds 18 reactions and 21 genes.
The model file names no subsystems; reactions are grouped by the subsystem or pathway that their identifiers have in BiGG, VMH, KEGG or MetaCyc, so a group may be only a fragment of its pathway.
Gene identifiers with a prefix, such as ppc:HMPREF9154_0335, appear to be sequence matches in KEGG and can belong to other species.

- Pretyrosine + H+ => L-Phenylalanine + H2O + CO2 in the cytosol. L-Arogenate hydro-lyase (decarboxylating) (EC 4.2.1.51, 4.2.1.91), encoded by ppc:HMPREF9154_0335 or acio:EAG14_12045.
- 1-(2-carboxyphenylamino)-1-deoxyribulose 5-phosphate + H+ => H2O + CO2 + Indoleglycerol phosphate in the cytosol. 1-(2-Carboxyphenylamino)-1-deoxy-D-ribulose-5-phosphate (EC 4.1.1.48), encoded by ppc:HMPREF9154_1682.
- Indoleglycerol phosphate <=> Glyceraldehyde3-phosphate + indol in the cytosol. (1S,2R)-1-C-(Indol-3-Yl)Glycerol 3-Phosphate D-Glyceraldehyde-3-Phosphate-Lyase (EC 4.1.2.8, 4.2.1.20), encoded by tez:BKM78_01115 or tdf:H9L22_04805 or ppc:HMPREF9154_0550.
- L-Serine + indol => L-Tryptophan + H2O in the cytosol. L-Serine hydro-lyase (adding indoleglycerol-phosphate) (EC 4.2.1.122, 4.2.1.20), encoded by tez:BKM78_01115 or tdf:H9L22_04805 or ppc:HMPREF9154_0550.
- H2O + Phosphoenolpyruvate + D-Erythrose4-phosphate => DAHP + Phosphate in the cytosol. Dahpsyn-Rxn.N (EC 2.5.1.54, 4.1.2.15), encoded by ppc:HMPREF9154_2075.
- DAHP => Phosphate + 5-Dehydroquinate in the cytosol. 3-Dehydroquinate-Synthase-Rxn.D (EC 4.2.3.4), encoded by ppc:HMPREF9154_1628.
- 5-Dehydroquinate <=> 3-Dehydroshikimate + H2O in the cytosol. 3-DEHYDROQUINATE-DEHYDRATASE-RXN (EC 4.2.1.10), encoded by tez:BKM78_03800 or puv:PUV_21100.
- NADP + Shikimate <=> NADPH + H+ + 3-Dehydroshikimate in the cytosol. Shikimate 5-Dehydrogenase (EC 1.1.1.25, 1.1.1.282), encoded by puv:PUV_21100 or ppc:HMPREF9154_1631.
- Oxaloacetate + Pretyrosine <=> L-Aspartate + Prephenate in the cytosol. L-arogenate:2-oxoglutarate aminotransferase (EC 2.6.1.57, 2.6.1.78), encoded by ppc:HMPREF9154_1944.
- Prephenate + H+ => Phenylpyruvate + H2O + CO2 in the cytosol. Prephenate Dehydratase (EC 4.2.1.51, 4.2.1.91), encoded by ppc:HMPREF9154_0335 or acio:EAG14_12045.
- NAD + Prephenate => NADH + CO2 + p-hydroxyphenylpyruvate in the cytosol. Prephenate Dehydrogenase (EC 1.3.1.12), encoded by ppc:HMPREF9154_1605.
- Shikimate + ATP <=> 3-phosphoshikimate + ADP + H+ in the cytosol. ATP:shikimate 3-phosphotransferase (EC 2.7.1.71), encoded by ppc:HMPREF9154_1629.
- Phosphoenolpyruvate + 3-phosphoshikimate => Phosphate + 5-O--1-Carboxyvinyl-3-phosphoshikimate in the cytosol. 3-Phosphoshikimate 1-Carboxyvinyltransferase (EC 2.5.1.19), encoded by ppc:HMPREF9154_1393.
- 5-O--1-Carboxyvinyl-3-phosphoshikimate => Phosphate + Chorismate in the cytosol. Chorismate Synthase (EC 4.2.3.5), encoded by ppc:HMPREF9154_1630 or brv:CFK39_00005.
- Chorismate => Prephenate in the cytosol. Chorismate Mutase (EC 5.4.99.5), encoded by ppc:HMPREF9154_2143.
- L-Glutamine + Chorismate => Pyruvate + L-Glutamate + H+ + Anthranilate in the cytosol. ANS (EC 4.1.3.27), encoded by ppc:HMPREF9154_1683.
- Anthranilate + PRPP => N-5-phosphoribosyl-anthranilate + PPi + H+ in the cytosol. ANPRT (EC 2.4.2.18), encoded by daa:AKL17_1428 or ppc:HMPREF9154_2083.
- NH3 + Chorismate => H2O + Pyruvate + H+ + Anthranilate in the cytosol. Chorismate Pyruvate-Lyase (Amino-Accepting; Anthranilate-Forming) (EC 4.1.3.27), encoded by ppc:HMPREF9154_1683.

Genes: tez:BKM78_01115, tdf:H9L22_04805, ppc:HMPREF9154_0550, ppc:HMPREF9154_0335, acio:EAG14_12045, ppc:HMPREF9154_2143, ppc:HMPREF9154_1682, daa:AKL17_1428, ppc:HMPREF9154_2083, ppc:HMPREF9154_1630, brv:CFK39_00005, ppc:HMPREF9154_2075, ppc:HMPREF9154_1944, tez:BKM78_03800, puv:PUV_21100, ppc:HMPREF9154_1629, ppc:HMPREF9154_1631, ppc:HMPREF9154_1605, ppc:HMPREF9154_1393, ppc:HMPREF9154_1683, ppc:HMPREF9154_1628